Terpenoid backbone biosynthesis in Blautia massiliensis (metagenomic species pangenome msp_0141)
Subsystem of Gut microbiome atlas model msp_0141, a genome-scale metabolic model of Blautia massiliensis (metagenomic species pangenome msp_0141). It holds 16 reactions.
The model file names no subsystems; reactions are grouped by the subsystem or pathway that their identifiers have in BiGG, VMH, KEGG or MetaCyc, so a group may be only a fragment of its pathway.

reaction | equation | compartment | EC | gene rule | PMID
rxn01500: (R)-Mevalonate:NAD+ oxidoreductase (CoA-acetylating) | 2 NAD + CoA + Mevalonic acid <-> 2 NADH + 2 H+ + HMG-CoA | cytosol | 1.1.1.88 | - | -
rxn02322: ATP:(R)-5-phosphomevalonate phosphotransferase | ATP + 5-phosphomevalonate <-> ADP + 5-diphosphomevalonate | cytosol | 2.7.4.2 | - | -
rxn00829: ATP:(R)-5-diphosphomevalonate carboxy-lyase (dehydrating) | ATP + 5-diphosphomevalonate -> ADP + Phosphate + CO2 + Isopentenyldiphosphate | cytosol | 4.1.1.33 | - | -
rxn00830: Isopentenyl-diphosphate delta3-delta2-isomerase | Isopentenyldiphosphate <-> DMAPP | cytosol | 5.3.3.2 | - | -
rxn01213: Dimethylallyl-diphosphate:isopentenyl-diphosphate | Isopentenyldiphosphate + DMAPP -> PPi + Geranyldiphosphate | cytosol | 2.5.1.1, 2.5.1.10, 2.5.1.29 | - | -
rxn01466: Geranyl-diphosphate:isopentenyl-diphosphate geranyltrans-transferase | Isopentenyldiphosphate + Geranyldiphosphate -> PPi + Farnesyldiphosphate | cytosol | 2.5.1.1, 2.5.1.10, 2.5.1.29 | - | -
rxn01486: trans,trans-Farnesyl-diphosphate:isopentenyl-diphosphate | Isopentenyldiphosphate + Farnesyldiphosphate -> PPi + Geranylgeranyl diphosphate | cytosol | 2.5.1.29 | - | -
rxn10785: decaprenyl synthase | 7 Isopentenyldiphosphate + Farnesyldiphosphate -> 7 PPi + all trans Decaprenyl diphosphate | cytosol | 2.5.1.91 | - | -
rxn04308: di-trans,poly-cis-Decaprenyl-diphosphate:isopentenyl-diphosphate | 7 Isopentenyldiphosphate + trans,trans,cis-Geranylgeranyl diphosphate -> 7 PPi + Bactoprenyl diphosphate | cytosol | 2.5.1.31 | - | -
rxn03907: CTP: 2-C-Methyl-D-erythritol 4-phosphate cytidylyltransferase | CTP + 2-C-methyl-D-erythritol4-phosphate <-> PPi + 4--cytidine5-diphospho-2-C-methyl-D-erythritol | cytosol | 2.7.7.60 | - | -
rxn03908: ATP: 4-(Cytidine 5'-diphospho)-2-C-methyl-D-erythritol | ATP + 4--cytidine5-diphospho-2-C-methyl-D-erythritol <-> ADP + 2-phospho-4--cytidine5-diphospho-2-C-methyl-D-erythritol | cytosol | 2.7.1.148 | - | -
rxn03910: 2-Phospho-4-(cytidine 5'-diphospho)-2-C-methyl-D-erythritol | CMP + 2-C-methyl-D-erythritol2-4-cyclodiphosphate -> 2-phospho-4--cytidine5-diphospho-2-C-methyl-D-erythritol | cytosol | 4.6.1.12 | - | -
rxn03958: 1-Deoxy-D-xylulose-5-phosphate isomeroreductase | NADP + 2-C-methyl-D-erythritol4-phosphate <-> NADPH + H+ + 1-deoxy-D-xylulose5-phosphate | cytosol | 1.1.1.267 | - | -
rxn14070: (E)-4-hydroxy-3-methylbut-2-en-1-yl-diphosphate:oxidized ferredoxinoxidoreductase (hydrating) | 2-C-methyl-D-erythritol2-4-cyclodiphosphate + 2 Reducedferredoxin <-> H2O + 1-Hydroxy-2-methyl-2-butenyl 4-diphosphate + 2 Oxidizedferredoxin | cytosol | 1.17.7.1 | - | -
rxn04113: isopentenyl-diphosphate:NAD(P)+ oxidoreductase | NADPH + H+ + 1-Hydroxy-2-methyl-2-butenyl 4-diphosphate -> H2O + NADP + Isopentenyldiphosphate | cytosol | 1.17.1.2 | - | -
rxn08352: 1-hydroxy-2-methyl-2-(E)-butenyl 4-diphosphate reductase (dmpp) | NADH + H+ + 1-Hydroxy-2-methyl-2-butenyl 4-diphosphate -> H2O + NAD + DMAPP | cytosol | 1.17.1.2 | - | -